Pathway: Morphine addiction - Petaurus breviceps papuanus (sugar glider)
KEGG pathway pbrv05032
Organism: Petaurus breviceps papuanus (sugar glider) (Eukaryotes > Animals > Mammals > other Metatheria)
Derived from the reference map by orthology, which does not show that the pathway is active here.
Class: Human Diseases > Substance dependence

Morphine is an alkaloid from the plant extracts of opium poppy. Although morphine is highly effective for the treatment of pain, it is also known to be intensely addictive. We now know that the most important brain-reward circuit involves dopamine (DA) -containing neurons in the ventral tegmental area (VTA) of the midbrain and their target areas in the limbic forebrain, in particular, the nucleus accumbens (NAc) and frontal regions of cerebral cortex. Morphine can cause indirect excitation of VTA dopamine neurons by reducing inhibitory synaptic transmission mediated by GABAergic neurons. The chronic use of morphine is characterized by adaptive changes in neurons and neuronal communication; such adaptations (e.g., 'superactivation' of adenylyl cyclase) must underlie altered behaviour associated with morphine dependence and withdrawal syndrome, as well as drug-induced craving and relapse to drug use.

Interactions and regulation (reference wiring, genes placed by orthology)
* 4-Aminobutanoate activates GABRA3 group (GABRA3, GABRA5, GABRA6, GABRA1, GABRA2, GABRA4, GABRB3, GABRB2, GABRB1, GABRG3, GABRG2, GABRG1, GABRD, GABRQ, GABRP, GABRR1, GABRR3, 138142143 [GABRE], 138143850 [GABRR]) and GABBR1/GABBR2.
* GABBR1/GABBR2 activates GNAI3 group (GNAI3, GNAI2, GNAO1, GNB1, GNB5, GNG3, GNG4, GNG5, GNG7, GNG8, GNG10, GNG14, GNG12, GNG13, GNGT1, GNGT2, 138175881 [GNAI], 138176031 [GNAI], 138158300 [GNG11], 138164873 [GNG12]).
* GNAI3 group activates KCNJ6.
* Morphine sulfate (USP)/Morphine hydrochloride hydrate (JP19)/Morphine (BAN) activates OPRM1.
* OPRM1 activates GNAI3 group.
* GNAI3 group activates KCNJ3 group (KCNJ3, KCNJ6, KCNJ9, KCNJ5).
* GNAI3 group inhibits ADCY1 group (ADCY1, ADCY2, ADCY3, ADCY4, ADCY5, ADCY7, ADCY8, ADCY9) and CACNA1A/CACNA1B.
* ADCY1 group activates 3',5'-Cyclic AMP.
* 3',5'-Cyclic AMP activates PRKACA/PRKACB.
* GRK2 group (GRK2, GRK3, GRK4, GRK6, GRK5) activates OPRM1 by phosphorylation.
* OPRM1 activates GNAS.
* GNAI3 group activates ADCY1 group.
* PRKACA/PRKACB activates GNAI3 group by phosphorylation.
* GNAS activates ADCY1 group.
* Dopamine activates DRD1.
* DRD1 activates GNAS.
* ARRB2/ARRB1 binds OPRM1.
* PRKCA/PRKCB/PRKCG activates ADCY1 group.
* PRKCA/PRKCB/PRKCG activates GNAI3 group by phosphorylation.
* Adenosine activates ADORA1.

Genes
* GRK2 (138144911): (RefSeq) beta-adrenergic receptor kinase 1 [K00910; EC 2.7.11.15]
* GRK3 (138156461): (RefSeq) G protein-coupled receptor kinase 3 isoform X1 [K00910; EC 2.7.11.15]
* PRKCA (138152611): (RefSeq) protein kinase C alpha type isoform X1 [K02677; EC 2.7.11.13]
* DRD1 (138172630): dopamine receptor D1 [K04144]
* OPRM1 (138147270): mu-type opioid receptor [K04215]
* ADORA1 (138151117): adenosine receptor A1 [K04265]
* CACNA1A (138157405): voltage-dependent calcium channel P/Q type alpha-1A [K04344]
* PRKACA (138157385): (RefSeq) cAMP-dependent protein kinase catalytic subunit alpha isoform X1 [K04345; EC 2.7.11.11]
* PRKACB (138166178): (RefSeq) cAMP-dependent protein kinase catalytic subunit beta isoform X1 [K04345; EC 2.7.11.11]
* GNG14 (138157430): guanine nucleotide-binding protein G(I)/G(S)/G(O) subunit gamma-12 [K04347]
* 138164873: guanine nucleotide-binding protein G(I)/G(S)/G(O) subunit gamma-12 [K04347]
* GNG12 (138165248): guanine nucleotide-binding protein G(I)/G(S)/G(O) subunit gamma-12 [K04347]
* ARRB2 (138142172): beta-arrestin [K04439]
* ARRB1 (138148212): beta-arrestin [K04439]
* GNAO1 (138157019): guanine nucleotide-binding protein G(o) subunit alpha [K04534]
* GNB1 (138154634): guanine nucleotide-binding protein G(I)/G(S)/G(T) subunit beta-1 [K04536]
* GNB5 (138169004): guanine nucleotide-binding protein subunit beta-5 [K04539]
* GNG3 (138144681): guanine nucleotide-binding protein G(I)/G(S)/G(O) subunit gamma-3 [K04540]
* GNG4 (138143601): guanine nucleotide-binding protein G(I)/G(S)/G(O) subunit gamma-4 [K04541]
* GNG5 (138166177): guanine nucleotide-binding protein G(I)/G(S)/G(O) subunit gamma-5 [K04542]
* GNG7 (138152994): guanine nucleotide-binding protein G(I)/G(S)/G(O) subunit gamma-7 [K04543]
* GNG8 (138161974): guanine nucleotide-binding protein G(I)/G(S)/G(O) subunit gamma-8 [K04544]
* GNG10 (138158949): guanine nucleotide-binding protein G(I)/G(S)/G(O) subunit gamma-10 [K04545]
* 138158300: guanine nucleotide-binding protein G(I)/G(S)/G(O) subunit gamma-11 [K04546]
* GNG13 (138177362): guanine nucleotide-binding protein G(I)/G(S)/G(O) subunit gamma-13 [K04547]
* GNGT1 (138158487): guanine nucleotide-binding protein G(T) subunit gamma-T1 [K04548]
* GNGT2 (138143162): guanine nucleotide-binding protein G(I)/G(S)/G(O) subunit gamma-T2 [K04549]
* GABBR1 (138149919): gamma-aminobutyric acid type B receptor [K04615]
* GABBR2 (138158561): gamma-aminobutyric acid type B receptor [K04615]
* GNAI3 (138162902): guanine nucleotide-binding protein G(i) subunit alpha [K04630]
* GNAI2 (138167068): guanine nucleotide-binding protein G(i) subunit alpha [K04630]
* 138175881: guanine nucleotide-binding protein G(i) subunit alpha [K04630]
* 138176031: guanine nucleotide-binding protein G(i) subunit alpha [K04630]
* GNAS (138149458): guanine nucleotide-binding protein G(s) subunit alpha [K04632]
* CACNA1B (138149548): voltage-dependent calcium channel N type alpha-1B [K04849]
* KCNJ3 (138154834): potassium inwardly-rectifying channel subfamily J member 3 [K04997]
* KCNJ5 (138154856): potassium inwardly-rectifying channel subfamily J member 5 [K04999]
* KCNJ6 (138151490): potassium inwardly-rectifying channel subfamily J member 6 [K05000]
* KCNJ9 (138141975): potassium inwardly-rectifying channel subfamily J member 9 [K05002]
* GABRA3 (138142115): gamma-aminobutyric acid receptor subunit alpha [K05175]
* GABRA5 (138149729): gamma-aminobutyric acid receptor subunit alpha [K05175]
* GABRA6 (138172543): gamma-aminobutyric acid receptor subunit alpha [K05175]
* GABRA1 (138172695): gamma-aminobutyric acid receptor subunit alpha [K05175]
* GABRA2 (138174974): gamma-aminobutyric acid receptor subunit alpha [K05175]
* GABRA4 (138174975): gamma-aminobutyric acid receptor subunit alpha [K05175]
* GABRB3 (138149730): gamma-aminobutyric acid receptor subunit beta [K05181]
* GABRB2 (138172697): gamma-aminobutyric acid receptor subunit beta [K05181]
* GABRB1 (138174979): gamma-aminobutyric acid receptor subunit beta [K05181]
* GABRD (138153836): gamma-aminobutyric acid receptor subunit delta [K05184]
* 138142143: gamma-aminobutyric acid receptor subunit epsilon [K05185]
* GABRG3 (138149727): gamma-aminobutyric acid receptor subunit gamma [K05186]
* GABRG2 (138172694): gamma-aminobutyric acid receptor subunit gamma [K05186]
* GABRG1 (138174894): gamma-aminobutyric acid receptor subunit gamma [K05186]
* GABRP (138172515): gamma-aminobutyric acid receptor subunit pi [K05189]
* GABRR1 (138143847): gamma-aminobutyric acid receptor subunit rho [K05190]
* 138143850: gamma-aminobutyric acid receptor subunit rho [K05190]
* GABRR3 (138171171): gamma-aminobutyric acid receptor subunit rho [K05190]
* GABRQ (138142116): gamma-aminobutyric acid receptor subunit theta [K05192]
* ADCY1 (138166976): adenylate cyclase 1 [K08041; EC 4.6.1.1]
* ADCY2 (138152866): adenylate cyclase 2 [K08042; EC 4.6.1.1]
* ADCY3 (138149093): adenylate cyclase 3 [K08043; EC 4.6.1.1]
* ADCY4 (138168944): adenylate cyclase 4 [K08044; EC 4.6.1.1]
* ADCY5 (138143711): adenylate cyclase 5 [K08045; EC 4.6.1.1]
* ADCY7 (138157069): adenylate cyclase 7 [K08047; EC 4.6.1.1]
* ADCY8 (138156031): adenylate cyclase 8 [K08048; EC 4.6.1.1]
* ADCY9 (138175939): adenylate cyclase 9 [K08049; EC 4.6.1.1]
* GRK4 (138148120): (RefSeq) G protein-coupled receptor kinase 4 isoform X1 [K08291; EC 2.7.11.16]
* GRK6 (138153559): (RefSeq) G protein-coupled receptor kinase 6 isoform X1 [K08291; EC 2.7.11.16]
* GRK5 (138169542): (RefSeq) G protein-coupled receptor kinase 5 isoform X1 [K08291; EC 2.7.11.16]
* PDE4C (138143333): cAMP-specific phosphodiesterase 4 [K13293; EC 3.1.4.53]
* PDE4A (138157481): cAMP-specific phosphodiesterase 4 [K13293; EC 3.1.4.53]
* 138164887: cAMP-specific phosphodiesterase 4 [K13293; EC 3.1.4.53]
* 138165259: cAMP-specific phosphodiesterase 4 [K13293; EC 3.1.4.53]
* PDE4D (138167454): cAMP-specific phosphodiesterase 4 [K13293; EC 3.1.4.53]
* PDE3B (138163705): cGMP-inhibited 3',5'-cyclic phosphodiesterase B [K13296; EC 3.1.4.17]
* PDE1A (138146566): calcium/calmodulin-dependent 3',5'-cyclic nucleotide phosphodiesterase [K13755; EC 3.1.4.17]
* PDE1C (138158207): calcium/calmodulin-dependent 3',5'-cyclic nucleotide phosphodiesterase [K13755; EC 3.1.4.17]
* PDE1B (138171681): calcium/calmodulin-dependent 3',5'-cyclic nucleotide phosphodiesterase [K13755; EC 3.1.4.17]
* SLC32A1 (138142472): solute carrier family 32 (vesicular inhibitory amino acid transporter) [K15015]
* PDE2A (138148238): cGMP-dependent 3',5'-cyclic phosphodiesterase [K18283; EC 3.1.4.17]
* PDE7B (138153123): high affinity cAMP-specific 3',5'-cyclic phosphodiesterase 7 [K18436; EC 3.1.4.53]
* PDE7A (138170599): high affinity cAMP-specific 3',5'-cyclic phosphodiesterase 7 [K18436; EC 3.1.4.53]
* PDE8B (138167422): high affinity cAMP-specific and IBMX-insensitive 3',5'-cyclic phosphodiesterase 8 [K18437; EC 3.1.4.53]
* PDE8A (138169348): high affinity cAMP-specific and IBMX-insensitive 3',5'-cyclic phosphodiesterase 8 [K18437; EC 3.1.4.53]
* PDE10A (138147810): cAMP and cAMP-inhibited cGMP 3',5'-cyclic phosphodiesterase 10 [K18438; EC 3.1.4.17, 3.1.4.35]
* PDE3A (138175675): cGMP-inhibited 3',5'-cyclic phosphodiesterase A [K19021; EC 3.1.4.17]
* PRKCB (138175800): (RefSeq) protein kinase C beta type isoform X1 [K19662; EC 2.7.11.13]
* PRKCG (138173391): (RefSeq) protein kinase C gamma type [K19663; EC 2.7.11.13]
